EMBL GEMs Bartonella birtlesii IBS 325: Murein Recycling
Organism: Bartonella birtlesii IBS 325
7 reactions and 10 genes.
The model file names no subsystems; reactions are grouped by the subsystem or pathway that their identifiers have in BiGG, VMH, KEGG or MetaCyc, so a group may be only a fragment of its pathway.

- H2O + Two disacharide linked murein units, pentapeptide corsslinked tripeptide (A2pm->A2pm) (middle of chain) → Two linked disacharide pentapeptide and tripeptide murein units (uncrosslinked, middle of chain) in the periplasm. Murein L,D-endopeptidase (murein5px3p) (periplasm), encoded by WP_006589204.1 or WP_006589700.1 or WP_006589839.1 or WP_017196195.1 or WP_017196267.1.
- Two linked disacharide tetrapeptide murein units (uncrosslinked, middle of chain) → 2 N-Acetyl-D-glucosamine(anhydrous)N-Acetylmuramyl-tetrapeptide in the periplasm. Murein lytic transglycosylase (murein4p4p) (periplasm), encoded by WP_006589475.1 or WP_017196205.1 or WP_017196328.1 or WP_017196566.1.
- N-Acetyl-D-glucosamine(anhydrous)N-Acetylmuramyl-tetrapeptide + H2O → L-alanine-D-glutamate-meso-2,6-diaminoheptanedioate-D-alanine + N-Acetyl-D-glucosamine(anhydrous)N-Acetylmuramic acid in the periplasm. N-Acetyl-D-glucosamine(anhydrous)N-Acetylmuramyl-tetrapeptide amidase (periplasm), encoded by WP_006589670.1.
- L-alanine-D-glutamate-meso-2,6-diaminoheptanedioate-D-alanine + H2O → L-alanine-D-glutamate-meso-2,6-diaminoheptanedioate + D-Alanine in the periplasm. Tetrapeptide L,D-carboxypeptidase (periplasm), no gene assigned.
- Two linked disacharide tetrapeptide and tripeptide murein units (uncrosslinked, middle of chain) → N-Acetyl-D-glucosamine(anhydrous)N-Acetylmuramyl-tripeptide + N-Acetyl-D-glucosamine(anhydrous)N-Acetylmuramyl-tetrapeptide in the periplasm. Murein lytic transglycosylase (murein4p3p) (periplasm), encoded by WP_006589475.1 or WP_017196205.1 or WP_017196328.1 or WP_017196566.1.
- N-Acetyl-D-glucosamine(anhydrous)N-Acetylmuramyl-tripeptide + H2O → L-alanine-D-glutamate-meso-2,6-diaminoheptanedioate + N-Acetyl-D-glucosamine(anhydrous)N-Acetylmuramic acid in the periplasm. N-Acetyl-D-glucosamine(anhydrous)N-Acetylmuramyl-tripeptide amidase (periplasm), encoded by WP_006589670.1.
- Two linked disacharide tripeptide murein units (uncrosslinked, middle of chain) → 2 N-Acetyl-D-glucosamine(anhydrous)N-Acetylmuramyl-tripeptide in the periplasm. Murein lytic transglycosylase (murein3p3p) (periplasm), encoded by WP_006589475.1 or WP_017196205.1 or WP_017196328.1 or WP_017196566.1.